MapMan bin: Lipid metabolism > lipid degradation > glycerol metabolism > NAD-dependent glycerol-3-phosphate dehydrogenase
Species: Aquilegia oxysepala
Database: MapMan bin assignment (PLAZA 5.0)
Identifier: 5.7.4.3
Parent bin: Lipid metabolism > lipid degradation > glycerol metabolism

Genes assigned to this bin (1):
- Aqoxy2G00248
